UMP biosynthesis via de novo pathway in Chryseobacterium taklimakanense

Class: Pyrimidine metabolism. Proteins placed by automatic annotation (unreviewed entries).

Sub-pathway: (S)-dihydroorotate from bicarbonate
Step 1 of 3: carbamoyl-phosphate synthase (glutamine-hydrolyzing) (EC 6.3.5.5); glutaminase (EC 3.5.1.2). Genes: carA (SAMEA4412677_00670, A0A239WUJ6)
  hydrogencarbonate + L-glutamine + 2 ATP + H2O = carbamoyl phosphate + L-glutamate + 2 ADP + phosphate + 2 H(+) [RHEA:18633]
  L-glutamine + H2O = L-glutamate + NH4(+) [RHEA:15889]
Step 1 of 3: carbamoyl-phosphate synthase (glutamine-hydrolyzing) (EC 6.3.5.5); carbamoyl-phosphate synthase (ammonia) (EC 6.3.4.16). Genes: carB (SAMEA4412677_00668, A0A239WTK5)
  hydrogencarbonate + L-glutamine + 2 ATP + H2O = carbamoyl phosphate + L-glutamate + 2 ADP + phosphate + 2 H(+) [RHEA:18633]
  hydrogencarbonate + NH4(+) + 2 ATP = carbamoyl phosphate + 2 ADP + phosphate + 2 H(+) [RHEA:18029]
Step 2 of 3: aspartate carbamoyltransferase (EC 2.1.3.2). Genes: pyrB (SAMEA4412677_00671, A0A239WUK6)
  carbamoyl phosphate + L-aspartate = N-carbamoyl-L-aspartate + phosphate + H(+) [RHEA:20013]

Sub-pathway: orotate from (S)-dihydroorotate (quinone route)
Step 1 of 1: dihydroorotate dehydrogenase (quinone) (EC 1.3.5.2). Genes: pyrD (SAMEA4412677_01765, A0A239XKV6)
  (S)-dihydroorotate + a quinone = orotate + a quinol [RHEA:30187]

Sub-pathway: UMP from orotate
Step 1 of 2: orotate phosphoribosyltransferase (EC 2.4.2.10). Genes: pyrE (SAMEA4412677_02294, A0A239XVU8)
  orotidine 5'-phosphate + diphosphate = orotate + 5-phospho-alpha-D-ribose 1-diphosphate [RHEA:10380]
